# Cell cycle organisation > germline development > embryogenesis > E3 ubiquitin protein ligase (RHF)

Organism: Petunia axillaris
Source: MapMan bin assignment (PLAZA 5.0)

Genes assigned to this bin (4):
Peaxi162Scf01336g00021, Peaxi162Scf00717g00016, Peaxi162Scf00098g01531, Peaxi162Scf00203g00712

Identifier: 13.7.4.4
Parent bin: Cell cycle organisation > germline development > embryogenesis
